Organism: Paracoccus denitrificans PD1222, genome GCF_000203895.1 (Alphaproteobacteria); 6 of 9 orthologous groups of one pathway present.

- UbiA, 4-hydroxybenzoate polyprenyltransferase (COG0382; EC 2.5.1.39): PDEN_RS03105 (WP_011746970.1, 323 aa)
  an all-trans-polyprenyl diphosphate + 4-hydroxybenzoate = a 4-hydroxy-3-(all-trans-polyprenyl)benzoate + diphosphate
- UbiD, 3-polyprenyl-4-hydroxybenzoate decarboxylase catalytic subunit (COG0043; EC 4.1.1.98): PDEN_RS21055 (WP_011750455.1, 489 aa), PDEN_RS24570 (WP_011751157.1, 443 aa)
  a 4-hydroxy-3-(all-trans-polyprenyl)benzoate + H(+) = a 2-(all-trans-polyprenyl)phenol + CO2
- UbiX, 3-polyprenyl-4-hydroxybenzoate decarboxylase partner subunit (COG0163; EC 2.5.1.129): PDEN_RS21050 (WP_011750454.1, 197 aa), PDEN_RS24565 (WP_011751156.1, 197 aa)
  dimethylallyl phosphate + FMNH2 = prenylated FMNH2 + phosphate
- UbiH, 2-polyprenyl-6-methoxyphenol hydroxylase (COG0654; EC 1.14.13.240): PDEN_RS00825 (WP_011746520.1, 381 aa), PDEN_RS02725 (WP_011746891.1, 373 aa), PDEN_RS07355 (WP_011747812.1, 386 aa), PDEN_RS07400 (WP_011747821.1, 405 aa), PDEN_RS13290 (WP_041530296.1, 407 aa), PDEN_RS15195 (WP_011749316.1, 506 aa), PDEN_RS17285 (WP_011749734.1, 635 aa), PDEN_RS17295 (WP_011749736.1, 389 aa), PDEN_RS17915 (WP_011749849.1, 390 aa), PDEN_RS19615 (WP_011750175.1, 396 aa), PDEN_RS25280 (WP_011751305.1, 761 aa)
  a 2-(all-trans-polyprenyl)phenol + NADPH + O2 + H(+) = a 3-(all-trans-polyprenyl)benzene-1,2-diol + NADP(+) + H2O
- AarF, Probable protein kinase of UbiI (COG0661): PDEN_RS22475 (WP_011750735.1, 511 aa)
- UbiG, 2-polyprenyl-6-hydroxyphenol methylase (COG2227; EC 2.1.1.222): PDEN_RS07040 (WP_011747743.1, 206 aa), PDEN_RS12865 (WP_041530285.1, 257 aa), PDEN_RS14895 (WP_157137443.1, 225 aa), PDEN_RS20515 (WP_011750348.1, 250 aa)
  a 3-(all-trans-polyprenyl)benzene-1,2-diol + S-adenosyl-L-methionine = a 2-methoxy-6-(all-trans-polyprenyl)phenol + S-adenosyl-L-homocysteine + H(+)
Not found in this genome: UbiC (COG3161), COQ7 (COG2941), COQ4 (COG5031)

Pathway or system: Ubiquinone biosynthesis.
